Pathway: Exopolysaccharide biosynthesis - Oleispira antarctica
KEGG pathway oai00543
Organism: Oleispira antarctica (Prokaryotes > Bacteria > other Gammaproteobacteria > Oleispira)
The steps and any description are KEGG's general ones. This genome's genes are matched to them by orthology.
Class: Metabolism > Glycan biosynthesis and metabolism

## Genes
  OLEAN_C19770: Putative capsular polysaccharide biosynthesis glycosyltransferase [K03606; EC 2.7.8.31]
  OLEAN_C14840: Serine O-acetyltransferase [K00640; EC 2.3.1.30]
